Pathway: Biotin metabolism - Ralstonia nicotianae
KEGG pathway rnc00780
Organism: Ralstonia nicotianae (Prokaryotes > Bacteria > Betaproteobacteria > Ralstonia)
Derived from the reference map by orthology, which does not show that the pathway is active here.
Class: Metabolism > Metabolism of cofactors and vitamins

## Biotin biosynthesis, pimeloyl-ACP/CoA => biotin (module M00123, complete in this genome)
1) Pimeloyl-[acyl-carrier protein] => 8-Amino-7-oxononanoate. Pimeloyl-[acyl-carrier protein] + L-Alanine <=> 8-Amino-7-oxononanoate + Acyl-carrier protein + CO2 (R10124, EC 2.3.1.47). Catalysed by 8-amino-7-oxononanoate synthase: bioF (GO999_08950).
2) New starting compound: Pimeloyl-CoA => 8-Amino-7-oxononanoate. Pimeloyl-CoA + L-Alanine <=> 8-Amino-7-oxononanoate + CoA + CO2 (R03210, EC 2.3.1.47). Catalysed by 8-amino-7-oxononanoate synthase: bioF.
3) 8-Amino-7-oxononanoate => 7,8-Diaminononanoate. S-Adenosyl-L-methionine + 8-Amino-7-oxononanoate <=> S-Adenosyl-4-methylthio-2-oxobutanoate + 7,8-Diaminononanoate (R03231, EC 2.6.1.62). Catalysed by adenosylmethionine---8-amino-7-oxononanoate aminotransferase: GO999_08955.
4) 7,8-Diaminononanoate => Dethiobiotin. ATP + 7,8-Diaminononanoate + CO2 <=> ADP + Orthophosphate + Dethiobiotin (R03182, EC 6.3.3.3). Catalysed by dethiobiotin synthetase: GO999_08945.
5) Dethiobiotin => Biotin. Dethiobiotin + Sulfur donor + 2 S-Adenosyl-L-methionine + 2 e- + 2 H+ <=> Biotin + 2 L-Methionine + 2 5'-Deoxyadenosine (R01078, EC 2.8.1.6). Catalysed by biotin synthase: bioB (GO999_15435).

## Pimeloyl-ACP biosynthesis, BioC-BioH pathway, malonyl-ACP => pimeloyl-ACP (module M00572, partly present)
1) Malonyl-[acyl-carrier protein] => Malonyl-[acp] methyl ester. S-Adenosyl-L-methionine + Malonyl-[acyl-carrier protein] <=> S-Adenosyl-L-homocysteine + Malonyl-[acp] methyl ester (R09543, EC 2.1.1.197). Catalysed by malonyl-CoA O-methyltransferase: GO999_14875.
2) Malonyl-[acp] methyl ester => 3-Ketoglutaryl-[acp] methyl ester. Malonyl-[acp] methyl ester + Malonyl-[acyl-carrier protein] <=> 3-Ketoglutaryl-[acp] methyl ester + CO2 + Acyl-carrier protein (R10115, EC 2.3.1.179, 2.3.1.41). Catalysed by 3-oxoacyl-[acyl-carrier-protein] synthase I: GO999_23755, GO999_23775, GO999_14530; 3-oxoacyl-[acyl-carrier-protein] synthase II: GO999_23760, fabF (GO999_11215).
3) 3-Ketoglutaryl-[acp] methyl ester => 3-Hydroxyglutaryl-[acp] methyl ester. 3-Ketoglutaryl-[acp] methyl ester + NADPH + H+ <=> 3-Hydroxyglutaryl-[acp] methyl ester + NADP+ (R10116, EC 1.1.1.100). Catalysed by 3-oxoacyl-[acyl-carrier protein] reductase: GO999_23475, fabG (GO999_23765), GO999_13945, fabG (GO999_14490), GO999_05165, GO999_05940, fabG (GO999_11225).
4) 3-Hydroxyglutaryl-[acp] methyl ester => Enoylglutaryl-[acp] methyl ester. 3-Hydroxyglutaryl-[acp] methyl ester <=> Enoylglutaryl-[acp] methyl ester + H2O (R10117, EC 4.2.1.59). Catalysed by 3-hydroxyacyl-[acyl-carrier-protein] dehydratase: fabZ (GO999_09280).
5) Enoylglutaryl-[acp] methyl ester => Glutaryl-[acp] methyl ester. Enoylglutaryl-[acp] methyl ester + NADPH + H+ <=> Glutaryl-[acp] methyl ester + NADP+ (R10118, EC 1.3.1.10). Catalysed by enoyl-[acyl-carrier protein] reductase I: fabI (GO999_10590).
6) Glutaryl-[acp] methyl ester => 3-Ketopimeloyl-[acp] methyl ester. Glutaryl-[acp] methyl ester + Malonyl-[acyl-carrier protein] <=> 3-Ketopimeloyl-[acp] methyl ester + CO2 + Acyl-carrier protein (R10119, EC 2.3.1.179, 2.3.1.41). Catalysed by 3-oxoacyl-[acyl-carrier-protein] synthase I: GO999_23755, GO999_23775, GO999_14530; 3-oxoacyl-[acyl-carrier-protein] synthase II: GO999_23760, fabF.
7) 3-Ketopimeloyl-[acp] methyl ester => 3-Hydroxypimeloyl-[acp] methyl ester. 3-Ketopimeloyl-[acp] methyl ester + NADPH + H+ <=> 3-Hydroxypimeloyl-[acp] methyl ester + NADP+ (R10120, EC 1.1.1.100). Catalysed by 3-oxoacyl-[acyl-carrier protein] reductase: GO999_23475, fabG, GO999_13945, GO999_05165, GO999_05940.
8) 3-Hydroxypimeloyl-[acp] methyl ester => Enoylpimeloyl-[acp] methyl ester. 3-Hydroxypimeloyl-[acp] methyl ester <=> Enoylpimeloyl-[acp] methyl ester + H2O (R10121, EC 4.2.1.59). Catalysed by 3-hydroxyacyl-[acyl-carrier-protein] dehydratase: fabZ.
9) Enoylpimeloyl-[acp] methyl ester => Pimeloyl-[acyl-carrier protein] methyl ester. Enoylpimeloyl-[acp] methyl ester + NADPH + H+ <=> Pimeloyl-[acyl-carrier protein] methyl ester + NADP+ (R10122, EC 1.3.1.10). Catalysed by enoyl-[acyl-carrier protein] reductase I: fabI.
10) Pimeloyl-[acyl-carrier protein] methyl ester => Pimeloyl-[acyl-carrier protein]. Reaction R09725. No gene is listed for this step.

## Further reactions
- 8-Amino-7-(carboxyamino)nonanoate => Dethiobiotin. 8-Amino-7-(carboxyamino)nonanoate + ATP <=> Dethiobiotin + ADP + Orthophosphate (R12934, EC 6.3.3.3). Catalysed by dethiobiotin synthetase: GO999_08945.
- Biotin => Biotinyl-5'-AMP. ATP + Biotin <=> Diphosphate + Biotinyl-5'-AMP (R01074, EC 6.3.4.15). Catalysed by BirA family transcriptional regulator, biotin operon repressor / biotin---[acetyl-CoA-carboxylase] ligase: GO999_15165.
- Biotinyl-5'-AMP => Holo-[carboxylase]. Biotinyl-5'-AMP + Apo-[carboxylase] <=> AMP + Holo-[carboxylase] (R05145, EC 6.3.4.15). Catalysed by BirA family transcriptional regulator, biotin operon repressor / biotin---[acetyl-CoA-carboxylase] ligase: GO999_15165.

## Modules complete in this genome
- Biotin biosynthesis, pimeloyl-ACP/CoA => biotin (M00123)
